Gut microbiome atlas model msp_0616: Porphyrin and chlorophyll metabolism
Organism: Prevotella buccae (metagenomic species pangenome msp_0616)
26 reactions.
The model file names no subsystems; reactions are grouped by the subsystem or pathway that their identifiers have in BiGG, VMH, KEGG or MetaCyc, so a group may be only a fragment of its pathway.

1. 5-Aminolevulinate hydro-lyase(adding 5-aminolevulinate and (rxn00029), EC 4.2.1.24
   2 5-Aminolevulinate => 2 H2O + H+ + Porphobilinogen  (cytosol)

2. Porphobilinogen ammonia-lyase (polymerizing) (rxn00060), EC 2.5.1.61, 4.3.1.8
   H2O + 4 Porphobilinogen => 4 NH3 + Hydroxymethylbilane  (cytosol)

3. Hydroxymethylbilane hydro-lyase(cyclizing) (rxn02264), EC 4.2.1.75
   Hydroxymethylbilane <=> H2O + UroporphyrinogenIII  (cytosol)

4. S-Adenosyl-L-methionine:uroporphyrin-III C-methyltransferase (rxn02287), EC 2.1.1.107
   2 S-Adenosyl-L-methionine + UroporphyrinogenIII <=> 2 S-Adenosyl-homocysteine + 2 H+ + Precorrin 2  (cytosol)

5. (S)-4-Amino-5-oxopentanoate 4,5-aminomutase (rxn01629), EC 5.4.3.8
   5-Aminolevulinate <=> L-Glutamate1-semialdehyde  (cytosol)

6. L-glutamate-semialdehyde: NADP+ (rxn06591), EC 1.2.1.70
   NADPH + H+ + L-Glutamyl-tRNA-Glu <=> NADP + L-Glutamate1-semialdehyde + tRNA-Glu  (cytosol)

7. L-Glutamate:tRNA(Glu) ligase (AMP-forming) (rxn06937), EC 6.1.1.17, 6.1.1.24
   ATP + L-Glutamate + H+ + tRNA-Glu => PPi + AMP + L-Glutamyl-tRNA-Glu  (cytosol)

8. S-Adenosyl-L-methionine:uroporphyrin-III C-methyltransferase (rxn02056), EC 4.99.1.4
   2 H+ + Siroheme => Sirohydrochlorin + Fe2+  (cytosol)

9. S-Adenosyl-L-methionine:uroporphyrin-III C-methyltransferase (rxn02774), EC 1.3.1.76, 2.1.1.107
   NADH + H+ + Sirohydrochlorin => NAD + Precorrin 2  (cytosol)

10. Protoporphyrin ferro-lyase (rxn00224), EC 4.99.1.1
   Protoporphyrin + Fe2+ => Heme + 2 H+  (cytosol)

11. Nicotinate-nucleotide:dimethylbenzimidazole (rxn02897), EC 2.4.2.21
   Nicotinate ribonucleotide + Dimethylbenzimidazole <=> H+ + Niacin + alpha-Ribazole 5'-phosphate  (cytosol)

12. alpha-ribazole 5-phosphate phosphatase (rxn03150), EC 3.1.3.73
   H2O + alpha-Ribazole 5'-phosphate => Phosphate + H+ + alpha-Ribazole  (cytosol)

13. Adenosylcobalamin 5'-phosphate synthase (rxn03538), EC 2.7.8.26
   alpha-Ribazole + Adenosylcobinamide-GDP <=> GMP + Calomide  (cytosol)

14. cob(I)alamin adenosyltransferase (rxn08194), EC 2.5.1.17
   ATP + Cbl <=> Calomide + Triphosphate  (cytosol)

15. ATP:cob(I)yrinic acid-a,c-diamide Cobeta-adenosyltransferase (rxn03535), EC 2.5.1.17
   Triphosphate + Adenosyl cobyrinate diamide => ATP + Cob(I)yrinate diamide  (cytosol)

16. ATP:cobinamide Cobeta-adenosyltransferase (rxn05029), EC 2.5.1.17
   Triphosphate + Adenosyl cobinamide => ATP + Cobinamide  (cytosol)

17. adenosylcobyric acid synthase (glutamine-hydrolysing) (rxn03540), EC 6.3.5.10
   4 H2O + 4 ATP + 4 L-Glutamine + Adenosyl cobyrinate diamide <=> 4 ADP + 4 Phosphate + 4 L-Glutamate + 4 H+ + Adenosylcobyric acid  (cytosol)

18. rxn06887, EC 6.3.5.9
   2 H2O + 2 ATP + 2 L-Glutamine + Hydrogenobyrinate <=> 2 ADP + 2 Phosphate + 2 L-Glutamate + 2 H+ + Hydrogenobyrinate diamide  (cytosol)

19. rxn06979, EC 6.3.1.-
   2 H2O + 2 ATP + 2 L-Glutamine + Cobyrinate <=> 2 ADP + 2 Phosphate + 2 L-Glutamate + 2 H+ + Cob(II)yrinate diamide  (cytosol)

20. adenosylcobyric acid:(R)-1-aminopropan-2-yl phosphate ligase (rxn04384), EC 6.3.1.10
   ATP + (R)-1-Aminopropan-2-yl phosphate + Adenosylcobyric acid <=> ADP + Phosphate + 2 H+ + Adenosyl cobinamide phosphate  (cytosol)

21. Adenosyl cobinamide kinase (rxn03536), EC 2.7.1.156
   ADP + H+ + Adenosyl cobinamide phosphate => ATP + Adenosyl cobinamide  (cytosol)

22. adenosylcobyric acid:(R)-1-aminopropan-2-ol ligase (ADP-forming) (rxn05054), EC 6.3.1.10
   ADP + Phosphate + H+ + Adenosyl cobinamide => ATP + 1-Aminopropan-2-ol + Adenosylcobyric acid  (cytosol)

23. Adenosyl cobinamide phosphate guanyltransferase (rxn03537), EC 2.7.7.62
   GTP + H+ + Adenosyl cobinamide phosphate <=> PPi + Adenosylcobinamide-GDP  (cytosol)

24. rxn04413, EC 2.7.1.156
   GDP + H+ + Adenosyl cobinamide phosphate => GTP + Adenosyl cobinamide  (cytosol)

25. L-threonine-O-3-phosphate carboxy-lyase (rxn04385), EC 4.1.1.81
   H+ + L-Threonine phosphate => CO2 + (R)-1-Aminopropan-2-yl phosphate  (cytosol)

26. coproporphyrinogen-III:S-adenosyl-L-methionine (rxn04704), EC 1.3.99.22
   2 S-Adenosyl-L-methionine + CoproporphyrinogenIII <=> 2 CO2 + 2 L-Methionine + ProtoporphyrinogenIX + 2 5'-Deoxyadenosine  (cytosol)